Organism: Lupinus albus
Source: MapMan bin assignment (PLAZA 5.0)

Genes assigned to this bin (3):
- Lalb_Chr04g0264541
- Lalb_Chr11g0072231
- Lalb_Chr23g0269201

MapMan bin: Solute transport > carrier-mediated transport > DMT superfamily > NST-TPT group > nucleotide sugar transporter (UTR7)
Identifier: 24.2.1.1.8
Parent bin: Solute transport > carrier-mediated transport > DMT superfamily > NST-TPT group
